Glycolysis / Gluconeogenesis in Chryseobacterium soldanellicola DSM 17072
Subsystem of EMBL GEMs Chryseobacterium soldanellicola DSM 17072, a genome-scale metabolic model of Chryseobacterium soldanellicola DSM 17072. It holds 21 reactions and 24 genes.
The model file names no subsystems; reactions are grouped by the subsystem or pathway that their identifiers have in BiGG, VMH, KEGG or MetaCyc, so a group may be only a fragment of its pathway.

1. Alcohol dehydrogenase (ethanol, NADP), EC 1.1.1.1, 1.1.1.184, 1.1.1.2
   Ethanol + NADP+ <-> Acetaldehyde + H+ + NADPH  (cytosol)
   Genes: WP_089756214.1 or WP_089757071.1

2. Enolase, EC 4.2.1.11
   D-Glycerate 2-phosphate <-> H2O + Phosphoenolpyruvate  (cytosol)
   Genes: WP_089754596.1

3. Pyruvate kinase, EC 2.7.1.40
   ADP + H+ + Phosphoenolpyruvate -> ATP + Pyruvate  (cytosol)
   Genes: WP_089756280.1 or WP_089756283.1

4. Glucose-1-phosphatase, EC 3.1.3.10
   D-Glucose 1-phosphate + H2O -> D-Glucose + Phosphate  (periplasm)
   Genes: WP_089756886.1

5. Glycine-cleavage complex, EC 1.8.1.4
   NAD+ + Dihydrolipolprotein -> H+ + NADH + Lipoylprotein  (cytosol)
   Genes: WP_089756855.1

6. Phosphoglycerate mutase, EC 5.4.2.12
   D-Glycerate 2-phosphate <-> 3-Phospho-D-glycerate  (cytosol)
   Genes: WP_089754059.1 or WP_089756675.1 or WP_089757202.1

7. Phosphoglycerate kinase, EC 2.7.2.3
   3-Phospho-D-glycerate + ATP <-> 3-Phospho-D-glyceroyl phosphate + ADP  (cytosol)
   Genes: WP_089755214.1

8. Glyceraldehyde-3-phosphate dehydrogenase, EC 1.2.1.59
   Glyceraldehyde 3-phosphate + NAD+ + Phosphate <-> 3-Phospho-D-glyceroyl phosphate + H+ + NADH  (cytosol)
   Genes: WP_047399464.1

9. Fructose 6-phosphate aldolase, EC 4.1.2
   D-Fructose 6-phosphate <-> Dihydroxyacetone + Glyceraldehyde 3-phosphate  (cytosol)

10. Fructose-bisphosphate aldolase, EC 4.1.2.13
   D-Fructose 1,6-bisphosphate <-> Dihydroxyacetone phosphate + Glyceraldehyde 3-phosphate  (cytosol)
   Genes: WP_089755150.1

11. Triose-phosphate isomerase, EC 5.3.1.1
   Dihydroxyacetone phosphate <-> Glyceraldehyde 3-phosphate  (cytosol)
   Genes: WP_089753082.1 or WP_089755214.1

12. Fructose-bisphosphatase, EC 3.1.3.11
   D-Fructose 1,6-bisphosphate + H2O -> D-Fructose 6-phosphate + Phosphate  (cytosol)
   Genes: WP_089755808.1

13. Phosphofructokinase, EC 2.7.1.11
   ATP + D-Fructose 6-phosphate -> ADP + D-Fructose 1,6-bisphosphate + H+  (cytosol)
   Genes: WP_089756147.1

14. Glucose-6-phosphate isomerase, EC 5.3.1.9
   D-Glucose 6-phosphate <-> D-Fructose 6-phosphate  (cytosol)
   Genes: WP_089755566.1

15. Glucose-6-phosphate phosphatase, EC 3.1.3.9
   D-Glucose 6-phosphate + H2O -> D-Glucose + Phosphate  (cytosol)
   Genes: WP_089753155.1

16. Hexokinase (D-glucose:ATP), EC 2.7.1.2
   ATP + D-Glucose -> ADP + D-Glucose 6-phosphate + H+  (cytosol)
   Genes: WP_089753116.1 or WP_089755300.1

17. 1,4-alpha-glucan branching enzyme (glycogen -> bglycogen), EC 2.4.1.18
   Glycogen -> Branching glycogen  (cytosol)
   Genes: WP_089756884.1

18. Glycogen debranching enzyme (bglycogen -> glycogen), EC 2.4.1.18
   Branching glycogen -> Glycogen  (cytosol)

19. Glycogen phosphorylase
   Glycogen + Phosphate -> D-Glucose 1-phosphate  (cytosol)
   Genes: WP_089753777.1 or WP_089756884.1

20. Glucose-1-phosphate adenylyltransferase, EC 2.7.7.27
   ATP + D-Glucose 1-phosphate + H+ -> ADPglucose + Diphosphate  (cytosol)
   Genes: WP_089756886.1

21. Glycogen synthase (ADPGlc), EC 2.4.1.21
   ADPglucose -> ADP + Glycogen + H+  (cytosol)
   Genes: WP_089754460.1 or WP_089756885.1